Oxidative Phosphorylation in Cellulomonas carbonis T26
Subsystem of EMBL GEMs Cellulomonas carbonis T26, a genome-scale metabolic model of Cellulomonas carbonis T26. It holds 16 reactions and 32 genes.
The model file names no subsystems; reactions are grouped by the subsystem or pathway that their identifiers have in BiGG, VMH, KEGG or MetaCyc, so a group may be only a fragment of its pathway.

reaction | equation | compartment | EC | gene rule | PMID
CYTBD: Cytochrome oxidase bd (ubiquinol-8: 2 protons) | 2 H+ [cytosol] + 0.5 O2 [cytosol] + Ubiquinol-8 [cytosol] => H2O [cytosol] + Ubiquinone-8 [cytosol] + 2 H+ [extracellular space] | several | - | WP_043604924.1 and WP_043609999.1 and WP_043610002.1 and WP_043610012.1 | -
GLCDpp: Glucose dehydrogenase (ubiquinone-8 as acceptor) (periplasm) | Ubiquinone-8 [cytosol] + D-Glucose [periplasm] + H2O [periplasm] => Ubiquinol-8 [cytosol] + D-Gluconate [periplasm] + H+ [periplasm] | several | - | WP_043605573.1 | -
L_LACD2: L-Lactate dehydrogenase (ubiquinone) | L-Lactate + Ubiquinone-8 => Pyruvate + Ubiquinol-8 | cytosol | 1.1.2.3 | WP_043605215.1 and WP_043605219.1 and WP_081978648.1 | -
NADH5: NADH dehydrogenase (ubiquinone-8 ) | H+ + NADH + Ubiquinone-8 => NAD+ + Ubiquinol-8 | cytosol | - | WP_043602575.1 or WP_043610181.1 | -
NADPHQR2: NADPH Quinone Reductase (Ubiquinone-8) | H+ + NADPH + Ubiquinone-8 => NADP+ + Ubiquinol-8 | cytosol | - | WP_043608605.1 | -
NADTRHD: NAD transhydrogenase | NAD+ + NADPH => NADH + NADP+ | cytosol | 1.6.1.3 | WP_043608183.1 and WP_043608185.1 | -
NO3R1: Nitrate reductase (Ubiquinol-8) | 2 H+ [cytosol] + Nitrate [cytosol] + Ubiquinol-8 [cytosol] => H2O [cytosol] + Nitrite [cytosol] + Ubiquinone-8 [cytosol] + 2 H+ [extracellular space] | several | - | WP_043606348.1 and WP_043606351.1 and WP_043606353.1 and WP_052426181.1 | -
QRr | H+ + NADPH + Ubiquinone => NADP+ + Ubiquinol | cytosol | - | WP_043606492.1 | -
THD2: NAD(P) transhydrogenase | NADH [cytosol] + NADP+ [cytosol] + 2 H+ [extracellular space] => 2 H+ [cytosol] + NAD+ [cytosol] + NADPH [cytosol] | several | 1.6.1.1 | WP_043608183.1 and WP_043608185.1 | -
THD2pp: NAD(P) transhydrogenase (periplasm) | NADH [cytosol] + NADP+ [cytosol] + 2 H+ [periplasm] => 2 H+ [cytosol] + NAD+ [cytosol] + NADPH [cytosol] | several | 1.6.1.1 | WP_043608183.1 and WP_043608185.1 | -
TRDR: Thioredoxin reductase (NADPH) | H+ + NADPH + Oxidized thioredoxin => NADP+ + Reduced thioredoxin | cytosol | 1.8.1.9 | WP_043602733.1 or WP_043606736.1 or WP_043606774.1 or WP_052425823.1 or WP_052426582.1 | -
CYO1a | 2 H+ [cytosol] + 2 Ferricytochrome c [cytosol] + Ubiquinol [cytosol] => 2 H+ [extracellular space] + 2 Ferrocytochrome c C42H53FeN8O6S2 [cytosol] + Ubiquinone [cytosol] | several | - | WP_043606912.1 and WP_043606914.1 and WP_052426234.1 | -
CYO1b | 0.5 O2 + 2 Ferrocytochrome c C42H53FeN8O6S2 => H2O + 2 Ferricytochrome c | cytosol | - | WP_043606911.1 and WP_043606919.1 and WP_081978518.1 and WP_081978746.1 | -
L_LACD3: L-Lactate dehydrogenase (menaquinone) | L-Lactate + Menaquinone 8 => Menaquinol 8 + Pyruvate | cytosol | 1.1.2.3 | WP_043605215.1 and WP_043605219.1 and WP_081978648.1 | -
NO3R2: Nitrate reductase (Menaquinol-8) | 2 H+ [cytosol] + Menaquinol 8 [cytosol] + Nitrate [cytosol] => H2O [cytosol] + Menaquinone 8 [cytosol] + Nitrite [cytosol] + 2 H+ [extracellular space] | several | - | WP_043606348.1 and WP_043606351.1 and WP_043606353.1 and WP_052426181.1 | -
NADPHQR3: NADPH Quinone Reductase (Menaquinone-8) | H+ + Menaquinone 8 + NADPH => Menaquinol 8 + NADP+ | cytosol | - | WP_052425888.1 and WP_052426064.1 | -